Pathway: Oxidative phosphorylation - Cyclonatronum proteinivorum
KEGG pathway cprv00190
Organism: Cyclonatronum proteinivorum (Prokaryotes > Bacteria > Balneolota > Cyclonatronum)
The steps and any description are KEGG's general ones. This genome's genes are matched to them by orthology.
Class: Metabolism > Energy metabolism

[Reactions]
* Succinate + Quinone => Fumarate + Hydroquinone. Quinone + Succinate <=> Hydroquinone + Fumarate (R02164, EC 1.3.5.1). Catalysed by succinate dehydrogenase flavoprotein subunit: CYPRO_0901; succinate dehydrogenase iron-sulfur subunit: CYPRO_0902; succinate dehydrogenase cytochrome b subunit: CYPRO_0900.
* Ubiquinone + NADH + H+ => Ubiquinol + NAD+. Ubiquinone + NADH + H+ + 4 H+ <=> Ubiquinol + NAD+ + 4 H+ (R11945, EC 7.1.1.2). Catalysed by NADH-quinone oxidoreductase subunit A: CYPRO_1875; NADH-quinone oxidoreductase subunit B: CYPRO_1876; NADH-quinone oxidoreductase subunit C: CYPRO_1877; NADH-quinone oxidoreductase subunit D: CYPRO_1878; NADH-quinone oxidoreductase subunit E: CYPRO_1879; NADH-quinone oxidoreductase subunit F: CYPRO_1880; NADH-quinone oxidoreductase subunit G: CYPRO_1881; NADH-quinone oxidoreductase subunit H: CYPRO_1882; NADH-quinone oxidoreductase subunit I: CYPRO_2244; NADH-quinone oxidoreductase subunit J: CYPRO_2682; NADH-quinone oxidoreductase subunit K: CYPRO_2681; NADH-quinone oxidoreductase subunit L: CYPRO_2680; NADH-quinone oxidoreductase subunit M: CYPRO_2679; NADH-quinone oxidoreductase subunit N: CYPRO_2677.

[Other genes on the map]
* CYPRO_0102: NADH dehydrogenase [K03885; EC 1.6.5.9]
* CYPRO_2972: protoheme IX farnesyltransferase [K02257; EC 2.5.1.141]
* CYPRO_2975: cytochrome c oxidase subunit 4 [K02277; EC 7.1.1.9]
* CYPRO_2976: cytochrome c oxidase subunit 3 [K02276; EC 7.1.1.9]
* CYPRO_2977: cytochrome c oxidase subunit 1 [K02274; EC 7.1.1.9]
* CYPRO_2978: cytochrome c oxidase subunit 2 [K02275; EC 7.1.1.9]
* CYPRO_2973: cytochrome c oxidase assembly protein subunit 15 [K02259; EC 1.17.99.9]
* CYPRO_0497: cytochrome c oxidase cbb3-type subunit 1 [K00404; EC 7.1.1.9]
* CYPRO_0498: cytochrome c oxidase cbb3-type subunit 2 [K00405]
* CYPRO_2942: cytochrome c oxidase cbb3-type subunit I/II [K15862; EC 7.1.1.9]
* CYPRO_2944: cytochrome c oxidase cbb3-type subunit 3 [K00406]
* CYPRO_1207: F-type H+-transporting ATPase subunit alpha [K02111; EC 7.1.2.2, 7.2.2.1]
* CYPRO_2300: ATP synthase F1 subcomplex beta subunit [K02112; EC 7.1.2.2, 7.2.2.1]
* CYPRO_1208: ATP synthase F1 subcomplex gamma subunit [K02115]
* CYPRO_1206: ATP synthase F1 subcomplex delta subunit [K02113]
* CYPRO_2299: F-type H+-transporting ATPase subunit epsilon [K02114]
* CYPRO_1203: ATP synthase F0 subcomplex A subunit [K02108]
* CYPRO_1205: ATP synthase F0 subcomplex B subunit [K02109]
* CYPRO_1204: ATP synthase F0 subcomplex C subunit [K02110]
* CYPRO_1285: inorganic pyrophosphatase [K01507; EC 3.6.1.1]
* CYPRO_1872: inorganic pyrophosphatase [K01507; EC 3.6.1.1]
* CYPRO_0944: polyphosphate kinase [K00937; EC 2.7.4.1]

[Modules complete in this genome]
* NADH:quinone oxidoreductase, prokaryotes (M00144)
* Cytochrome c oxidase, prokaryotes (M00155)
* F-type ATPase, prokaryotes and chloroplasts (M00157)
